A KEGG organism pathway
Organism: Xanthomonas hawaiiensis (Prokaryotes > Bacteria > other Gammaproteobacteria > Xanthomonas)
The steps and any description are KEGG's general ones. This genome's genes are matched to them by orthology.
Only part of this genome's gene assignments is listed here.

Reaction sequence 1 (genes listed for only part of it)
Step 1: D-Fructose 6-phosphate => D-Glucosamine 6-phosphate. Reaction R00768.
Step 2: D-Glucosamine 6-phosphate <=> alpha-D-Glucosamine 1-phosphate. alpha-D-Glucosamine 1-phosphate <=> D-Glucosamine 6-phosphate (R02060, EC 5.4.2.10). Catalysed by phosphoglucosamine mutase: glmM (PG878_14070).
Step 3: alpha-D-Glucosamine 1-phosphate => N-Acetyl-alpha-D-glucosamine 1-phosphate. Acetyl-CoA + alpha-D-Glucosamine 1-phosphate <=> CoA + N-Acetyl-alpha-D-glucosamine 1-phosphate (R05332, EC 2.3.1.157). Catalysed by bifunctional UDP-N-acetylglucosamine pyrophosphorylase / glucosamine-1-phosphate N-acetyltransferase: glmU (PG878_18185).
Step 4: N-Acetyl-alpha-D-glucosamine 1-phosphate => UDP-N-acetyl-alpha-D-glucosamine. UTP + N-Acetyl-alpha-D-glucosamine 1-phosphate <=> Diphosphate + UDP-N-acetyl-alpha-D-glucosamine (R00416, EC 2.7.7.23). Catalysed by bifunctional UDP-N-acetylglucosamine pyrophosphorylase / glucosamine-1-phosphate N-acetyltransferase: glmU.
Step 5: UDP-N-acetyl-alpha-D-glucosamine => UDP-N-acetyl-3-(1-carboxyvinyl)-D-glucosamine. Phosphoenolpyruvate + UDP-N-acetyl-alpha-D-glucosamine <=> UDP-N-acetyl-3-(1-carboxyvinyl)-D-glucosamine + Orthophosphate (R00660, EC 2.5.1.7). Catalysed by UDP-N-acetylglucosamine 1-carboxyvinyltransferase: murA (PG878_07230).
Step 6: UDP-N-acetyl-3-(1-carboxyvinyl)-D-glucosamine => UDP-N-acetylmuramate. UDP-N-acetylmuramate + NAD+ <=> UDP-N-acetyl-3-(1-carboxyvinyl)-D-glucosamine + NADH + H+ (R03191, EC 1.3.1.98). Catalysed by UDP-N-acetylmuramate dehydrogenase: murB (PG878_11740). Alternatively: UDP-N-acetylmuramate + NADP+ <=> UDP-N-acetyl-3-(1-carboxyvinyl)-D-glucosamine + NADPH + H+ (R03192, EC 1.3.1.98). Catalysed by UDP-N-acetylmuramate dehydrogenase: murB.

Further reactions
- D-Glucose 1-phosphate <=> UDP-glucose. UTP + D-Glucose 1-phosphate <=> Diphosphate + UDP-glucose (R00289, EC 2.7.7.9). Catalysed by UTP--glucose-1-phosphate uridylyltransferase: galU (PG878_09915).
- UDP-glucuronate <=> UDP-D-galacturonate (R01385, EC 5.1.3.6). Catalysed by UDP-glucuronate 4-epimerase: PG878_20230.
- N-Acetyl-D-glucosamine 6-phosphate => D-Glucosamine 6-phosphate. N-Acetyl-D-glucosamine 6-phosphate + H2O <=> D-Glucosamine 6-phosphate + Acetate (R02059, EC 3.5.1.25). Catalysed by N-acetylglucosamine-6-phosphate deacetylase: nagA (PG878_16400).
- Chitobiose => N-Acetyl-D-glucosamine. Chitobiose + H2O <=> 2 N-Acetyl-D-glucosamine (R00022, EC 3.2.1.52). Catalysed by beta-N-acetylhexosaminidase: nagZ (PG878_14830).
- alpha-D-Glucose 6-phosphate <=> beta-D-Fructose 6-phosphate (R02740, EC 5.3.1.9). Catalysed by glucose-6-phosphate isomerase: pgi (PG878_11815).
- alpha-D-Glucose 6-phosphate <=> D-Fructose 6-phosphate (R13199, EC 5.3.1.9). Catalysed by glucose-6-phosphate isomerase: pgi.
- D-Glucose 1-phosphate => dTDP-glucose. dTTP + D-Glucose 1-phosphate <=> Diphosphate + dTDP-glucose (R02328, EC 2.7.7.24). Catalysed by glucose-1-phosphate thymidylyltransferase: rfbA (PG878_17845).
- D-Fructose => D-Fructose 6-phosphate. ATP + D-Fructose <=> ADP + D-Fructose 6-phosphate (R00760, EC 2.7.1.4). Catalysed by fructokinase: PG878_03145.

Name of this pathway: Amino sugar and nucleotide sugar metabolism - Xanthomonas hawaiiensis
KEGG pathway xha00520
Class: Metabolism > Glycan biosynthesis and metabolism

Modules complete in this genome
- UDP-Glc biosynthesis, Glc => UDP-Glc (M00549)
- UDP-GlcNAc biosynthesis, prokaryotes, Fru-6P => UDP-GlcNAc (M00909)
- UDP-MurNAc biosynthesis, Fru-6P => UDP-MurNAc (M00995)
- UDP-GlcA/GalA biosynthesis, UDP-Glc => UDP-GlcA => UDP-GalA (M00999)
